D-gluconate degradation in Monascus purpureus

Class: Carbohydrate acid metabolism. Proteins placed by automatic annotation (unreviewed entries).

Member: gluconokinase (EC 2.7.1.12). Genes: MPDQ_006533 (A0A507QUG2)
  D-gluconate + ATP = 6-phospho-D-gluconate + ADP + H(+) [RHEA:19433]
